FMN biosynthesis in Aeromicrobium chenweiae

Class: Cofactor biosynthesis. Proteins placed by automatic annotation (unreviewed entries).

Sub-pathway: FMN from riboflavin (ATP route)
Step 1 of 1: riboflavin kinase (EC 2.7.1.26); FAD synthase (EC 2.7.7.2). Genes: C3E78_11370 (A0A2S0WS55)
  riboflavin + ATP = FMN + ADP + H(+) [RHEA:14357]
  FMN + ATP + H(+) = FAD + diphosphate [RHEA:17237]
